Organism: Terriglobus roseus DSM 18391. Proteins placed by automatic annotation (unreviewed entries).

Member: N-acetylmuramic acid 6-phosphate etherase (EC 4.2.1.126). Genes: murQ (Terro_0415, I3ZBZ4), murQ (Terro_1397, I3ZEN8)
  N-acetyl-D-muramate 6-phosphate + H2O = N-acetyl-D-glucosamine 6-phosphate + (R)-lactate [RHEA:26410]

Pathway: N-acetylmuramate degradation (amino-sugar metabolism) in Terriglobus roseus DSM 18391.
